Beta-alanine biosynthesis II

Organism: Picea abies
Source: Plant Reactome R-PAB-1119445; GO: obsolete beta-alanine biosynthetic process via 3-hydroxypropionate (GO:0033395)

Inferred computationally, by protein orthology, from the curated rice pathway; names of forms and residue numbers follow that pathway's proteins.

Part of: Amino acid biosynthesis

Steps:

(1) FAD+propionyl-CoA->FADH2+Aacrylyl-CoA
Equation: FAD + PROP-CoA → FADH2 + acryloyl-CoA
Takes place in: mitochondrial matrix
Catalysed by: acyl-CoA dehydrogenase, oxidoreductase activity, acting on the CH-CH group of donors (EC 1.3)
Where:
  PROP-CoA = propionyl-CoA(4-)
  acyl-CoA dehydrogenase = any of Homologues of acyl-coenzyme A oxidase (LOC_OS11G39220.1), MA_71140g0010
  Homologues of acyl-coenzyme A oxidase (LOC_OS11G39220.1) = any of MA_4442g0010, MA_1881g0010

Participating genes (3): MA_1881g0010, MA_4442g0010, MA_71140g0010